DUMP biosynthesis in Echinococcus multilocularis

Class: Pyrimidine metabolism. Proteins placed by automatic annotation (unreviewed entries).

Sub-pathway: dUMP from dCTP (dUTP route)
Step 2 of 2: dUTP diphosphatase (EC 3.6.1.23). Genes: EmuJ_000119100 (A0A087VYZ8)
  dUTP + H2O = dUMP + diphosphate + H(+) [RHEA:10248]
